# Alkbh8
Organism: Rattus norvegicus (translated from human by orthology)
Evidence: text mining, prediction, high-throughput screens or automatic expansion of pathway diagrams; not curated as such by hand
Identifier: A0A0G2K2X2

Text-mined or predicted regulation:
1. Transcription factors without a cited paper, each regulates transcription of Alkbh8: A0A8I5ZMQ8 [ARACNe-GTEx, PAZAR, DoRothEA confidence D]; E2f4, Ets1, Fos, Gata2 [PAZAR, DoRothEA confidence D]; Yy1 [ENCODE-proximal]